One subsystem of EMBL GEMs Plesiocystis pacifica SIR 1, a genome-scale metabolic model of Plesiocystis pacifica SIR 1: 18 reactions and 14 genes.
The model file names no subsystems; reactions are grouped by the subsystem or pathway that their identifiers have in BiGG, VMH, KEGG or MetaCyc, so a group may be only a fragment of its pathway.

reaction | equation | compartment | EC | gene rule | PMID
Arsenate reductase | Arsenate + 2 Reduced glutathione => Arsenite + Oxidized glutathione + H2O | cytosol | 1.20.4.1 | WP_006969652.1 | -
Calcium / sodium antiporter (1:1) | Calcium [cytosol] + Sodium [periplasm] <=> Sodium [cytosol] + Calcium [periplasm] | several | - | WP_006975983.1 or WP_006977254.1 | -
Chloride transport out via proton antiport (2:1) (periplasm) | H+ [cytosol] + 2 Chloride [periplasm] => 2 Chloride [cytosol] + H+ [periplasm] | several | - | - | -
Cuprous Oxidase (Cu+1) | 4 Cu+ + 4 H+ + O2 => 4 Cu2+ + 2 H2O | periplasm | 1.16.3 | WP_006969782.1 or WP_086001891.1 | -
Copper transport in via permease (no H+) | Cu2+ [periplasm] => Cu2+ [cytosol] | several | - | - | -
Iron (II) transport via ABC system (periplasm) | ATP [cytosol] + H2O [cytosol] + Fe2+ [periplasm] => ADP [cytosol] + Fe2+ [cytosol] + H+ [cytosol] + Phosphate [cytosol] | several | - | WP_086001152.1 or WP_086001563.1 | -
Fe-enterobactin transport via ABC system (periplasm) | ATP [cytosol] + H2O [cytosol] + Fe-enterobactin [periplasm] => ADP [cytosol] + Fe-enterobactin [cytosol] + H+ [cytosol] + Phosphate [cytosol] | several | 3.6.3.34 | - | -
Fe-enterobactin reduction (Fe(III)-unloading) | 2 Fe-enterobactin + Reduced riboflavin => 2 Enterochelin + 2 Fe2+ + 2 H+ + Riboflavin | cytosol | - | - | -
Enterochelin transport (secretion periplasm) | Enterochelin [periplasm] + H+ [periplasm] => H+ [cytosol] + Enterochelin [extracellular space] | several | - | - | -
Ferroxidase | 4 Fe2+ + 4 H+ + O2 => 4 Fe3+ + 2 H2O | periplasm | 1.16.3.1 | WP_006969782.1 or WP_086001891.1 | -
Nitrious oxide transport (diffusion) | Nitrous oxide [periplasm] <=> Nitrous oxide [cytosol] | several | - | none (spontaneous) | -
Sodium transport out via proton antiport (cytoplasm to periplasm) | Sodium [cytosol] + H+ [periplasm] => H+ [cytosol] + Sodium [periplasm] | several | - | WP_006975770.1 | -
Ammonia reversible transport (periplasm) | Ammonium [periplasm] <=> Ammonium [cytosol] | several | - | none (spontaneous) | -
O2 transport via diffusion (periplasm) | O2 [periplasm] <=> O2 [cytosol] | several | - | none (spontaneous) | -
Sulfate transport in via proton symport (periplasm to cytoplasm) | H+ [periplasm] + Sulfate [periplasm] => H+ [cytosol] + Sulfate [cytosol] | several | - | - | -
Zinc transport in via permease (no H+) | Zinc [periplasm] => Zinc [cytosol] | several | - | - | -
Potassium transport in via proton symport (periplasm) | H+ [periplasm] + Potassium [periplasm] => H+ [cytosol] + Potassium [cytosol] | several | - | WP_006974325.1 or WP_086001171.1 or (WP_006970321.1 and WP_086001171.1) | -
Potassium transport out via proton antiport (periplasm) | Potassium [cytosol] + H+ [periplasm] => H+ [cytosol] + Potassium [periplasm] | several | - | WP_006969545.1 or WP_006970800.1 or WP_086001034.1 | -

Subsystem: Inorganic Ion Transport and Metabolism